Organism: Alloprevotella rava F0323. Proteins placed by automatic annotation (unreviewed entries).

Sub-pathway: carbamoyl phosphate from bicarbonate
Step 1 of 1: carbamoyl-phosphate synthase (glutamine-hydrolyzing) (EC 6.3.5.5). Genes: carA (HMPREF9332_00102, G5G951)
  hydrogencarbonate + L-glutamine + 2 ATP + H2O = carbamoyl phosphate + L-glutamate + 2 ADP + phosphate + 2 H(+) [RHEA:18633]
  L-glutamine + H2O = L-glutamate + NH4(+) [RHEA:15889]

Not placed at a step:
Other members. Genes: argR (HMPREF9332_00823, G5GB72)

Pathway: L-arginine biosynthesis (amino-acid biosynthesis) in Alloprevotella rava F0323.
